Organism: Pomacea canaliculata. Proteins placed by automatic annotation (unreviewed entries).

Sub-pathway: (S)-dihydroorotate from bicarbonate
Step 2 of 3: aspartate carbamoyltransferase (EC 2.1.3.2); carbamoyl-phosphate synthase (glutamine-hydrolyzing) (EC 6.3.5.5); dihydroorotase (EC 3.5.2.3); carbamoyl-phosphate synthase (ammonia) (EC 6.3.4.16); glutaminase (EC 3.5.1.2). Genes: C0Q70_17066 (A0A2T7NRL6)
  carbamoyl phosphate + L-aspartate = N-carbamoyl-L-aspartate + phosphate + H(+) [RHEA:20013]
  hydrogencarbonate + L-glutamine + 2 ATP + H2O = carbamoyl phosphate + L-glutamate + 2 ADP + phosphate + 2 H(+) [RHEA:18633]
  (S)-dihydroorotate + H2O = N-carbamoyl-L-aspartate + H(+) [RHEA:24296]
  hydrogencarbonate + NH4(+) + 2 ATP = carbamoyl phosphate + 2 ADP + phosphate + 2 H(+) [RHEA:18029]
  L-glutamine + H2O = L-glutamate + NH4(+) [RHEA:15889]

Sub-pathway: orotate from (S)-dihydroorotate (quinone route)
Step 1 of 1: dihydroorotate dehydrogenase (quinone) (EC 1.3.5.2). Genes: C0Q70_18559 (A0A2T7NGX8)
  (S)-dihydroorotate + a quinone = orotate + a quinol [RHEA:30187]

Sub-pathway: UMP from orotate
Step 2 of 2: orotidine-5'-phosphate decarboxylase (EC 4.1.1.23); orotate phosphoribosyltransferase (EC 2.4.2.10). Genes: C0Q70_05280 (A0A2T7PKS8)
  orotidine 5'-phosphate + H(+) = UMP + CO2 [RHEA:11596]
  orotidine 5'-phosphate + diphosphate = orotate + 5-phospho-alpha-D-ribose 1-diphosphate [RHEA:10380]

Pathway: UMP biosynthesis via de novo pathway (pyrimidine metabolism) in Pomacea canaliculata.
